IMP biosynthesis via de novo pathway in Buchnera aphidicola (Schlechtendalia chinensis)

Class: Purine metabolism. Proteins placed by automatic annotation (unreviewed entries).

Sub-pathway: 5-amino-1-(5-phospho-D-ribosyl)imidazole-4-carboxamide from 5-amino-1-(5-phospho-D-ribosyl)imidazole-4-carboxylate
Step 2 of 2: adenylosuccinate lyase (EC 4.3.2.2). Genes: XW81_01235 (A0A172WDG9)
  N(6)-(1,2-dicarboxyethyl)-AMP = fumarate + AMP [RHEA:16853]
  (2S)-2-[5-amino-1-(5-phospho-beta-D-ribosyl)imidazole-4-carboxamido]succinate = 5-amino-1-(5-phospho-beta-D-ribosyl)imidazole-4-carboxamide + fumarate [RHEA:23920]

Sub-pathway: IMP from 5-formamido-1-(5-phospho-D-ribosyl)imidazole-4-carboxamide
Step 1 of 1: IMP cyclohydrolase (EC 3.5.4.10); phosphoribosylaminoimidazolecarboxamide formyltransferase (EC 2.1.2.3). Genes: purH (XW81_00155, A0A172WD18)
  IMP + H2O = 5-formamido-1-(5-phospho-D-ribosyl)imidazole-4-carboxamide [RHEA:18445]
  (6R)-10-formyltetrahydrofolate + 5-amino-1-(5-phospho-beta-D-ribosyl)imidazole-4-carboxamide = 5-formamido-1-(5-phospho-D-ribosyl)imidazole-4-carboxamide + (6S)-5,6,7,8-tetrahydrofolate [RHEA:22192]
